Organism: Micromonas commoda
Source: MapMan bin assignment (PLAZA 5.0)

Genes assigned to this bin (1):
- MCO09G392

MapMan bin: Protein biosynthesis > ribosome biogenesis > small ribosomal subunit (SSU) > SSU proteome > component RPS10
Identifier: 17.1.3.1.11
Parent bin: Protein biosynthesis > ribosome biogenesis > small ribosomal subunit (SSU) > SSU proteome
